# Protein modification > phosphorylation (part 1 of 3)

Organism: Gossypium hirsutum
Source: MapMan bin assignment (PLAZA 5.0)

Protein modification > phosphorylation > TKL protein kinase superfamily (1701):
Gohir.1Z047500, Gohir.1Z049370, Gohir.1Z049470, Gohir.A01G001900, Gohir.A01G004900, Gohir.A01G013200, Gohir.A01G021700, Gohir.A01G021800, Gohir.A01G026100, Gohir.A01G026300, Gohir.A01G036100, Gohir.A01G037700, Gohir.A01G037800, Gohir.A01G038500, Gohir.A01G045500, Gohir.A01G048500, Gohir.A01G048600, Gohir.A01G048800, Gohir.A01G048900, Gohir.A01G049000, Gohir.A01G051550, Gohir.A01G051700, Gohir.A01G058400, Gohir.A01G062100, Gohir.A01G067500,
Gohir.A01G070400, Gohir.A01G070600, Gohir.A01G070700, Gohir.A01G070800, Gohir.A01G071000, Gohir.A01G071200, Gohir.A01G072900, Gohir.A01G078400, Gohir.A01G091800, Gohir.A01G094200, Gohir.A01G096600, Gohir.A01G099800, Gohir.A01G104700, Gohir.A01G110200, Gohir.A01G115500, Gohir.A01G121300, Gohir.A01G122200, Gohir.A01G136900, Gohir.A01G139900, Gohir.A01G141000, Gohir.A01G142700, Gohir.A01G145100, Gohir.A01G168400, Gohir.A01G171300, Gohir.A01G173300,
Gohir.A01G179500, Gohir.A01G183900, Gohir.A01G190932, Gohir.A01G191000, Gohir.A01G191050, Gohir.A01G191100, Gohir.A01G195250, Gohir.A01G201500, Gohir.A01G210300, Gohir.A01G216100, Gohir.A01G218000, Gohir.A01G221701, Gohir.A01G222200, Gohir.A01G224000, Gohir.A01G224533, Gohir.A02G000700, Gohir.A02G001900, Gohir.A02G003500, Gohir.A02G003900, Gohir.A02G007000, Gohir.A02G014500, Gohir.A02G016200, Gohir.A02G018000, Gohir.A02G024500, Gohir.A02G024800,
Gohir.A02G033700, Gohir.A02G043601, Gohir.A02G054500, Gohir.A02G054701, Gohir.A02G054800, Gohir.A02G057900, Gohir.A02G061300, Gohir.A02G064900, Gohir.A02G065700, Gohir.A02G066100, Gohir.A02G069500, Gohir.A02G069900, Gohir.A02G070100, Gohir.A02G070200, Gohir.A02G071700, Gohir.A02G079000, Gohir.A02G079100, Gohir.A02G082800, Gohir.A02G083800, Gohir.A02G085000, Gohir.A02G087900, Gohir.A02G089600, Gohir.A02G102800, Gohir.A02G108000, Gohir.A02G108501,
Gohir.A02G110800, Gohir.A02G111400, Gohir.A02G111401, Gohir.A02G117300, Gohir.A02G121000, Gohir.A02G136300, Gohir.A02G142500, Gohir.A02G145200, Gohir.A02G145900, Gohir.A02G147500, Gohir.A02G147600, Gohir.A02G147800, Gohir.A02G154800, Gohir.A02G155000, Gohir.A02G155900, Gohir.A02G161400, Gohir.A02G164700, Gohir.A02G169400, Gohir.A02G175000, Gohir.A02G177500, Gohir.A03G004500, Gohir.A03G015700, Gohir.A03G017604, Gohir.A03G022100, Gohir.A03G022500,
Gohir.A03G022900, Gohir.A03G032000, Gohir.A03G037500, Gohir.A03G042231, Gohir.A03G047100, Gohir.A03G047500, Gohir.A03G057000, Gohir.A03G058732, Gohir.A03G063800, Gohir.A03G086900, Gohir.A03G087000, Gohir.A03G090300, Gohir.A03G096700, Gohir.A03G098700, Gohir.A03G102400, Gohir.A03G110500, Gohir.A03G127400, Gohir.A03G130600, Gohir.A03G136600, Gohir.A03G140400, Gohir.A03G141800, Gohir.A03G144500, Gohir.A03G145500, Gohir.A03G148300, Gohir.A03G148700,
Gohir.A03G149000, Gohir.A03G154500, Gohir.A03G158900, Gohir.A03G161500, Gohir.A03G162050, Gohir.A03G162100, Gohir.A03G162300, Gohir.A03G171200, Gohir.A03G171450, Gohir.A03G171900, Gohir.A03G193400, Gohir.A03G194300, Gohir.A03G194600, Gohir.A03G196900, Gohir.A03G215400, Gohir.A03G218000, Gohir.A04G000900, Gohir.A04G004600, Gohir.A04G024066, Gohir.A04G024132, Gohir.A04G024200, Gohir.A04G024400, Gohir.A04G024500, Gohir.A04G027601, Gohir.A04G032900,
Gohir.A04G039000, Gohir.A04G039015, Gohir.A04G039045, Gohir.A04G044400, Gohir.A04G048500, Gohir.A04G052400, Gohir.A04G054600, Gohir.A04G066300, Gohir.A04G072800, Gohir.A04G075500, Gohir.A04G084000, Gohir.A04G084400, Gohir.A04G084800, Gohir.A04G093100, Gohir.A04G103300, Gohir.A04G112500, Gohir.A04G112600, Gohir.A04G115925, Gohir.A04G115975, Gohir.A04G116000, Gohir.A04G116033, Gohir.A04G116100, Gohir.A04G127912, Gohir.A04G132100, Gohir.A04G134800,
Gohir.A04G135500, Gohir.A04G144300, Gohir.A05G000900, Gohir.A05G001000, Gohir.A05G004216, Gohir.A05G004232, Gohir.A05G005800, Gohir.A05G007300, Gohir.A05G011400, Gohir.A05G014000, Gohir.A05G014600, Gohir.A05G020900, Gohir.A05G023500, Gohir.A05G026000, Gohir.A05G034100, Gohir.A05G034600, Gohir.A05G039400, Gohir.A05G040500, Gohir.A05G042400, Gohir.A05G046000, Gohir.A05G049700, Gohir.A05G052500, Gohir.A05G053800, Gohir.A05G054500, Gohir.A05G055300,
Gohir.A05G055400, Gohir.A05G055500, Gohir.A05G057200, Gohir.A05G066500, Gohir.A05G072100, Gohir.A05G091400, Gohir.A05G093300, Gohir.A05G095300, Gohir.A05G095400, Gohir.A05G104800, Gohir.A05G105100, Gohir.A05G105600, Gohir.A05G108100, Gohir.A05G111300, Gohir.A05G114600, Gohir.A05G115500, Gohir.A05G115600, Gohir.A05G116016, Gohir.A05G118600, Gohir.A05G120900, Gohir.A05G122900, Gohir.A05G134300, Gohir.A05G135500, Gohir.A05G139100, Gohir.A05G140200,
Gohir.A05G142300, Gohir.A05G152600, Gohir.A05G158600, Gohir.A05G158700, Gohir.A05G160200, Gohir.A05G161300, Gohir.A05G166900, Gohir.A05G167000, Gohir.A05G167950, Gohir.A05G174600, Gohir.A05G180300, Gohir.A05G182300, Gohir.A05G185500, Gohir.A05G197100, Gohir.A05G198000, Gohir.A05G203900, Gohir.A05G204900, Gohir.A05G214900, Gohir.A05G215000, Gohir.A05G218900, Gohir.A05G227100, Gohir.A05G233100, Gohir.A05G239600, Gohir.A05G239650, Gohir.A05G239700,
Gohir.A05G239750, Gohir.A05G239800, Gohir.A05G242600, Gohir.A05G245800, Gohir.A05G251900, Gohir.A05G252000, Gohir.A05G257800, Gohir.A05G261900, Gohir.A05G262500, Gohir.A05G264025, Gohir.A05G271300, Gohir.A05G272300, Gohir.A05G272400, Gohir.A05G279000, Gohir.A05G279101, Gohir.A05G290100, Gohir.A05G291060, Gohir.A05G294900, Gohir.A05G295000, Gohir.A05G296900, Gohir.A05G297000, Gohir.A05G297200, Gohir.A05G299000, Gohir.A05G302200, Gohir.A05G307100,
Gohir.A05G313400, Gohir.A05G313600, Gohir.A05G316500, Gohir.A05G322100, Gohir.A05G327100, Gohir.A05G331400, Gohir.A05G339400, Gohir.A05G340000, Gohir.A05G345806, Gohir.A05G345836, Gohir.A05G349200, Gohir.A05G352400, Gohir.A05G355100, Gohir.A05G362600, Gohir.A05G364700, Gohir.A05G374001, Gohir.A05G377800, Gohir.A05G379800, Gohir.A05G380950, Gohir.A05G390500, Gohir.A05G406800, Gohir.A05G407500, Gohir.A05G412100, Gohir.A05G415401, Gohir.A06G006000,
Gohir.A06G013500, Gohir.A06G013801, Gohir.A06G022100, Gohir.A06G028700, Gohir.A06G028800, Gohir.A06G031600, Gohir.A06G036000, Gohir.A06G036100, Gohir.A06G036150, Gohir.A06G050100, Gohir.A06G053100, Gohir.A06G057700, Gohir.A06G059300, Gohir.A06G063100, Gohir.A06G071300, Gohir.A06G073250, Gohir.A06G073800, Gohir.A06G076700, Gohir.A06G080300, Gohir.A06G083500, Gohir.A06G085700, Gohir.A06G089200, Gohir.A06G091400, Gohir.A06G095300, Gohir.A06G097200,
Gohir.A06G109300, Gohir.A06G112506, Gohir.A06G113500, Gohir.A06G114300, Gohir.A06G120100, Gohir.A06G120200, Gohir.A06G120300, Gohir.A06G120304, Gohir.A06G121300, Gohir.A06G121302, Gohir.A06G122100, Gohir.A06G123300, Gohir.A06G127600, Gohir.A06G127602, Gohir.A06G127800, Gohir.A06G127900, Gohir.A06G128100, Gohir.A06G132200, Gohir.A06G136500, Gohir.A06G142200, Gohir.A06G144800, Gohir.A06G145100, Gohir.A06G145300, Gohir.A06G145400, Gohir.A06G145500,
Gohir.A06G147500, Gohir.A06G150700, Gohir.A06G152500, Gohir.A06G160300, Gohir.A06G162300, Gohir.A06G163300, Gohir.A06G170500, Gohir.A06G179100, Gohir.A06G180600, Gohir.A06G181700, Gohir.A06G182300, Gohir.A06G183400, Gohir.A06G185000, Gohir.A06G185100, Gohir.A06G193750, Gohir.A06G200100, Gohir.A06G208400, Gohir.A06G208800, Gohir.A07G001100, Gohir.A07G005900, Gohir.A07G011500, Gohir.A07G015700, Gohir.A07G019000, Gohir.A07G019300, Gohir.A07G022104,
Gohir.A07G022237, Gohir.A07G022261, Gohir.A07G026801, Gohir.A07G030800, Gohir.A07G037600, Gohir.A07G042100, Gohir.A07G042900, Gohir.A07G043100, Gohir.A07G052100, Gohir.A07G065600, Gohir.A07G070600, Gohir.A07G072800, Gohir.A07G076600, Gohir.A07G079425, Gohir.A07G079475, Gohir.A07G083700, Gohir.A07G095000, Gohir.A07G102100, Gohir.A07G102700, Gohir.A07G113100, Gohir.A07G113700, Gohir.A07G117800, Gohir.A07G129000, Gohir.A07G131200, Gohir.A07G132700,
Gohir.A07G140900, Gohir.A07G141500, Gohir.A07G142200, Gohir.A07G142300, Gohir.A07G152500, Gohir.A07G153700, Gohir.A07G154950, Gohir.A07G155400, Gohir.A07G156600, Gohir.A07G164800, Gohir.A07G176400, Gohir.A07G180400, Gohir.A07G181800, Gohir.A07G182200, Gohir.A07G182233, Gohir.A07G182333, Gohir.A07G183500, Gohir.A07G195400, Gohir.A07G204000, Gohir.A07G207600, Gohir.A07G216600, Gohir.A07G219500, Gohir.A07G222000, Gohir.A07G223900, Gohir.A07G226500,
Gohir.A07G226600, Gohir.A07G233200, Gohir.A08G000101, Gohir.A08G000133, Gohir.A08G002400, Gohir.A08G015600, Gohir.A08G019700, Gohir.A08G037500, Gohir.A08G065000, Gohir.A08G086100, Gohir.A08G086900, Gohir.A08G087162, Gohir.A08G099742, Gohir.A08G135000, Gohir.A08G147000, Gohir.A08G161700, Gohir.A08G173700, Gohir.A08G175200, Gohir.A08G180700, Gohir.A08G184600, Gohir.A08G184700, Gohir.A08G191800, Gohir.A08G192300, Gohir.A08G193900, Gohir.A08G194800,
Gohir.A08G202500, Gohir.A08G214000, Gohir.A08G218100, Gohir.A08G221664, Gohir.A08G237900, Gohir.A08G240200, Gohir.A08G241400, Gohir.A08G246200, Gohir.A08G253300, Gohir.A09G003300, Gohir.A09G009300, Gohir.A09G017250, Gohir.A09G017300, Gohir.A09G017325, Gohir.A09G017350, Gohir.A09G017666, Gohir.A09G017801, Gohir.A09G017851, Gohir.A09G017900, Gohir.A09G021400, Gohir.A09G025800, Gohir.A09G029800, Gohir.A09G038400, Gohir.A09G042800, Gohir.A09G043200,
Gohir.A09G044300, Gohir.A09G049300, Gohir.A09G062200, Gohir.A09G066200, Gohir.A09G069800, Gohir.A09G069900, Gohir.A09G070100, Gohir.A09G070600, Gohir.A09G074400, Gohir.A09G076200, Gohir.A09G098800, Gohir.A09G107100, Gohir.A09G117200, Gohir.A09G122700, Gohir.A09G124700, Gohir.A09G126900, Gohir.A09G128400, Gohir.A09G134300, Gohir.A09G135600, Gohir.A09G150000, Gohir.A09G152300, Gohir.A09G153700, Gohir.A09G154100, Gohir.A09G155800, Gohir.A09G162200,
Gohir.A09G166800, Gohir.A09G171100, Gohir.A09G176400, Gohir.A09G180200, Gohir.A09G190900, Gohir.A09G192500, Gohir.A09G192800, Gohir.A09G200000, Gohir.A09G202000, Gohir.A09G207501, Gohir.A09G210200, Gohir.A09G213624, Gohir.A09G213648, Gohir.A09G213656, Gohir.A09G213666, Gohir.A09G218000, Gohir.A09G222000, Gohir.A09G232400, Gohir.A09G234600, Gohir.A09G240600, Gohir.A09G242100, Gohir.A10G000400, Gohir.A10G000700, Gohir.A10G001300, Gohir.A10G001450,
Gohir.A10G004500, Gohir.A10G006000, Gohir.A10G007600, Gohir.A10G009900, Gohir.A10G011100, Gohir.A10G011400, Gohir.A10G014000, Gohir.A10G015800, Gohir.A10G015900, Gohir.A10G016400, Gohir.A10G017100, Gohir.A10G018100, Gohir.A10G018200, Gohir.A10G022600, Gohir.A10G026200, Gohir.A10G026400, Gohir.A10G028200, Gohir.A10G033200, Gohir.A10G035800, Gohir.A10G037501, Gohir.A10G047633, Gohir.A10G048100, Gohir.A10G048200, Gohir.A10G048300, Gohir.A10G049900,
Gohir.A10G053900, Gohir.A10G055900, Gohir.A10G061200, Gohir.A10G073800, Gohir.A10G093900, Gohir.A10G095300, Gohir.A10G102800, Gohir.A10G102900, Gohir.A10G104900, Gohir.A10G118660, Gohir.A10G121200, Gohir.A10G129400, Gohir.A10G132833, Gohir.A10G132866, Gohir.A10G134500, Gohir.A10G137500, Gohir.A10G146900, Gohir.A10G150500, Gohir.A10G152800, Gohir.A10G153100, Gohir.A10G154400, Gohir.A10G161100, Gohir.A10G162100, Gohir.A10G172600, Gohir.A10G179400,
Gohir.A10G180100, Gohir.A10G182700, Gohir.A10G187600, Gohir.A10G187766, Gohir.A10G188400, Gohir.A10G204300, Gohir.A10G208100, Gohir.A10G213500, Gohir.A10G218000, Gohir.A10G219900, Gohir.A10G221600, Gohir.A10G222900, Gohir.A10G234100, Gohir.A10G234550, Gohir.A10G234700, Gohir.A10G234750, Gohir.A10G236500, Gohir.A10G237800, Gohir.A10G238700, Gohir.A10G242900, Gohir.A11G000900, Gohir.A11G008300, Gohir.A11G017200, Gohir.A11G029081, Gohir.A11G032700,
Gohir.A11G039300, Gohir.A11G040600, Gohir.A11G044600, Gohir.A11G044700, Gohir.A11G044800, Gohir.A11G050100, Gohir.A11G051800, Gohir.A11G054100, Gohir.A11G062700, Gohir.A11G064000, Gohir.A11G064200, Gohir.A11G067500, Gohir.A11G068500, Gohir.A11G069300, Gohir.A11G073000, Gohir.A11G083100, Gohir.A11G089000, Gohir.A11G090350, Gohir.A11G091400, Gohir.A11G095000, Gohir.A11G102000, Gohir.A11G119300, Gohir.A11G119401, Gohir.A11G132700, Gohir.A11G135700,
Gohir.A11G137100, Gohir.A11G141200, Gohir.A11G144100, Gohir.A11G153875, Gohir.A11G157500, Gohir.A11G158900, Gohir.A11G162975, Gohir.A11G165500, Gohir.A11G166200, Gohir.A11G167400, Gohir.A11G167600, Gohir.A11G168400, Gohir.A11G169100, Gohir.A11G171500, Gohir.A11G177300, Gohir.A11G184900, Gohir.A11G186200, Gohir.A11G188300, Gohir.A11G193100, Gohir.A11G195900, Gohir.A11G198600, Gohir.A11G202700, Gohir.A11G207300, Gohir.A11G207700, Gohir.A11G207780,
Gohir.A11G207800, Gohir.A11G207860, Gohir.A11G207940, Gohir.A11G210400, Gohir.A11G219500, Gohir.A11G219633, Gohir.A11G219700, Gohir.A11G219800, Gohir.A11G222300, Gohir.A11G224700, Gohir.A11G231000, Gohir.A11G239700, Gohir.A11G243200, Gohir.A11G245200, Gohir.A11G246000, Gohir.A11G256500, Gohir.A11G261100, Gohir.A11G261200, Gohir.A11G261300, Gohir.A11G263400, Gohir.A11G270800, Gohir.A11G275300, Gohir.A11G278800, Gohir.A11G283001, Gohir.A11G284100,
Gohir.A11G288400, Gohir.A11G288800, Gohir.A11G289082, Gohir.A11G296200, Gohir.A11G297625, Gohir.A11G300925, Gohir.A11G303900, Gohir.A12G003500, Gohir.A12G007000, Gohir.A12G012200, Gohir.A12G013400, Gohir.A12G022300, Gohir.A12G023200, Gohir.A12G028000, Gohir.A12G028400, Gohir.A12G028900, Gohir.A12G034100, Gohir.A12G037100, Gohir.A12G042380, Gohir.A12G044000, Gohir.A12G047900, Gohir.A12G050400, Gohir.A12G051700, Gohir.A12G054600, Gohir.A12G056300,
Gohir.A12G057500, Gohir.A12G073900, Gohir.A12G074000, Gohir.A12G075100, Gohir.A12G081700, Gohir.A12G082300, Gohir.A12G082900, Gohir.A12G084700, Gohir.A12G086200, Gohir.A12G107400, Gohir.A12G109400, Gohir.A12G109500, Gohir.A12G117600, Gohir.A12G120800, Gohir.A12G123900, Gohir.A12G144000, Gohir.A12G144100, Gohir.A12G144200, Gohir.A12G148300, Gohir.A12G154100, Gohir.A12G155300, Gohir.A12G160900, Gohir.A12G163500, Gohir.A12G166000, Gohir.A12G173900,
Gohir.A12G179300, Gohir.A12G180000, Gohir.A12G186500, Gohir.A12G188500, Gohir.A12G196900, Gohir.A12G197700, Gohir.A12G199800, Gohir.A12G212100, Gohir.A12G220900, Gohir.A12G222700, Gohir.A12G228100, Gohir.A12G244100, Gohir.A12G253801, Gohir.A12G254400, Gohir.A12G255600, Gohir.A12G256100, Gohir.A12G263000, Gohir.A12G264300, Gohir.A12G268600, Gohir.A12G273500, Gohir.A13G001700, Gohir.A13G008250, Gohir.A13G015200, Gohir.A13G018800, Gohir.A13G018900,
Gohir.A13G020500, Gohir.A13G028100, Gohir.A13G032400, Gohir.A13G034100, Gohir.A13G034900, Gohir.A13G041200, Gohir.A13G043600, Gohir.A13G049933, Gohir.A13G052500, Gohir.A13G065200, Gohir.A13G065900, Gohir.A13G072300, Gohir.A13G075700, Gohir.A13G082966, Gohir.A13G085100, Gohir.A13G095400, Gohir.A13G104100, Gohir.A13G132366, Gohir.A13G132432, Gohir.A13G142100, Gohir.A13G164000, Gohir.A13G173600, Gohir.A13G184166, Gohir.A13G190500, Gohir.A13G197300,
Gohir.A13G200900, Gohir.A13G207100, Gohir.A13G207300, Gohir.A13G226700, Gohir.A13G227264, Gohir.A13G227600, Gohir.A13G229600, Gohir.A13G235100, Gohir.D01G001500, Gohir.D01G004700, Gohir.D01G020200, Gohir.D01G020300, Gohir.D01G023424, Gohir.D01G023430, Gohir.D01G023592, Gohir.D01G024900, Gohir.D01G025100, Gohir.D01G025200, Gohir.D01G025300, Gohir.D01G025500, Gohir.D01G025600, Gohir.D01G025650, Gohir.D01G025700, Gohir.D01G025800, Gohir.D01G025980,
Gohir.D01G026020, Gohir.D01G026060, Gohir.D01G026100, Gohir.D01G026300, Gohir.D01G039000, Gohir.D01G039200, Gohir.D01G039300, Gohir.D01G039400, Gohir.D01G039500, Gohir.D01G039650, Gohir.D01G039832, Gohir.D01G041100, Gohir.D01G041200, Gohir.D01G041300, Gohir.D01G041400, Gohir.D01G044700, Gohir.D01G048700, Gohir.D01G049700, Gohir.D01G054800, Gohir.D01G057600, Gohir.D01G057800, Gohir.D01G057820, Gohir.D01G057900, Gohir.D01G057966, Gohir.D01G058000,
Gohir.D01G058100, Gohir.D01G059500, Gohir.D01G062000, Gohir.D01G065400, Gohir.D01G078700, Gohir.D01G080900, Gohir.D01G084300, Gohir.D01G089900, Gohir.D01G096800, Gohir.D01G103800, Gohir.D01G108800, Gohir.D01G109600, Gohir.D01G125100, Gohir.D01G129100, Gohir.D01G130050, Gohir.D01G132000, Gohir.D01G134600, Gohir.D01G135200, Gohir.D01G159400, Gohir.D01G162300, Gohir.D01G164900, Gohir.D01G170300, Gohir.D01G174900, Gohir.D01G178800, Gohir.D01G178933,
Gohir.D01G185600, Gohir.D01G191400, Gohir.D01G199200, Gohir.D01G204900, Gohir.D01G206900, Gohir.D01G211100, Gohir.D01G211700, Gohir.D01G213100, Gohir.D01G215000, Gohir.D02G001000, Gohir.D02G002200, Gohir.D02G003900, Gohir.D02G004300, Gohir.D02G006600, Gohir.D02G016100, Gohir.D02G017600, Gohir.D02G017700, Gohir.D02G017733, Gohir.D02G017766, Gohir.D02G017800, Gohir.D02G017900, Gohir.D02G017950, Gohir.D02G021200, Gohir.D02G026200, Gohir.D02G031800,
Gohir.D02G032000, Gohir.D02G035800, Gohir.D02G040300, Gohir.D02G049500, Gohir.D02G059500, Gohir.D02G059700, Gohir.D02G059800, Gohir.D02G063700, Gohir.D02G066700, Gohir.D02G066800, Gohir.D02G070800, Gohir.D02G071600, Gohir.D02G072000, Gohir.D02G076250, Gohir.D02G076300, Gohir.D02G076400, Gohir.D02G076480, Gohir.D02G076560, Gohir.D02G076600, Gohir.D02G076700, Gohir.D02G076900, Gohir.D02G077100, Gohir.D02G077200, Gohir.D02G077300, Gohir.D02G079000,
Gohir.D02G086900, Gohir.D02G087200, Gohir.D02G090100, Gohir.D02G098300, Gohir.D02G099300, Gohir.D02G100700, Gohir.D02G103000, Gohir.D02G106200, Gohir.D02G106400, Gohir.D02G106700, Gohir.D02G114600, Gohir.D02G117000, Gohir.D02G121000, Gohir.D02G127300, Gohir.D02G135100, Gohir.D02G140500, Gohir.D02G140600, Gohir.D02G140666, Gohir.D02G140800, Gohir.D02G140850, Gohir.D02G140900, Gohir.D02G140950, Gohir.D02G150800, Gohir.D02G154300, Gohir.D02G164900,
Gohir.D02G167650, Gohir.D02G171400, Gohir.D02G171650, Gohir.D02G172000, Gohir.D02G177400, Gohir.D02G182000, Gohir.D02G184800, Gohir.D02G185200, Gohir.D02G185300, Gohir.D02G185400, Gohir.D02G194500, Gohir.D02G194800, Gohir.D02G195200, Gohir.D02G214450, Gohir.D02G215400, Gohir.D02G215800, Gohir.D02G218300, Gohir.D02G236900, Gohir.D02G240000, Gohir.D03G002350, Gohir.D03G004800, Gohir.D03G010600, Gohir.D03G015300, Gohir.D03G019100, Gohir.D03G024800,
Gohir.D03G025800, Gohir.D03G032600, Gohir.D03G032800, Gohir.D03G032900, Gohir.D03G034600, Gohir.D03G035400, Gohir.D03G037900, Gohir.D03G047100, Gohir.D03G057800, Gohir.D03G060800, Gohir.D03G063200, Gohir.D03G067000, Gohir.D03G068200, Gohir.D03G081200, Gohir.D03G102500, Gohir.D03G107400, Gohir.D03G109500, Gohir.D03G119600, Gohir.D03G120100, Gohir.D03G125400, Gohir.D03G130900, Gohir.D03G136300, Gohir.D03G145700, Gohir.D03G146200, Gohir.D03G152200,
Gohir.D03G153900, Gohir.D03G168000, Gohir.D04G000801, Gohir.D04G003900, Gohir.D04G008100, Gohir.D04G008800, Gohir.D04G026700, Gohir.D04G034500, Gohir.D04G035600, Gohir.D04G037900, Gohir.D04G041500, Gohir.D04G050100, Gohir.D04G054600, Gohir.D04G058100, Gohir.D04G060466, Gohir.D04G063300, Gohir.D04G070000, Gohir.D04G077900, Gohir.D04G078500, Gohir.D04G085300, Gohir.D04G085500, Gohir.D04G085600, Gohir.D04G087700, Gohir.D04G088400, Gohir.D04G089100,
Gohir.D04G104400, Gohir.D04G111700, Gohir.D04G114600, Gohir.D04G122800, Gohir.D04G123000, Gohir.D04G123200, Gohir.D04G123700, Gohir.D04G127400, Gohir.D04G132400, Gohir.D04G142666, Gohir.D04G142732, Gohir.D04G153700, Gohir.D04G153800, Gohir.D04G157100, Gohir.D04G157150, Gohir.D04G157200, Gohir.D04G157400, Gohir.D04G157500, Gohir.D04G157600, Gohir.D04G157700, Gohir.D04G168700, Gohir.D04G172600, Gohir.D04G178000, Gohir.D04G178600, Gohir.D04G182150,
Gohir.D04G188900, Gohir.D05G001300, Gohir.D05G004700, Gohir.D05G004800, Gohir.D05G004850, Gohir.D05G006500, Gohir.D05G008200, Gohir.D05G012100, Gohir.D05G015100, Gohir.D05G015700, Gohir.D05G022000, Gohir.D05G025000, Gohir.D05G027500, Gohir.D05G035500, Gohir.D05G036000, Gohir.D05G040900, Gohir.D05G042000, Gohir.D05G044100, Gohir.D05G046900, Gohir.D05G047700, Gohir.D05G051500, Gohir.D05G054050, Gohir.D05G055200, Gohir.D05G056500, Gohir.D05G057200

Identifier: 18.4
Parent bin: Protein modification
Child terms with annotated genes: Protein modification > phosphorylation > TKL protein kinase superfamily (1701); Protein modification > phosphorylation > protein kinase (CDC7) (4); Protein modification > phosphorylation > protein kinase (Haspin) (2); Protein modification > phosphorylation > bifunctional protein kinase and mRNA endoribonuclease (IRE) (4); Protein modification > phosphorylation > protein kinase (NAK) (8); Protein modification > phosphorylation > protein kinase (NEK) (22); Protein modification > phosphorylation > protein kinase (SCY1) (6); Protein modification > phosphorylation > protein kinase (TTK) (4); Protein modification > phosphorylation > protein kinase (ULK) (15); Protein modification > phosphorylation > protein kinase (VPS15) (2); Protein modification > phosphorylation > protein kinase (WEE) (2); Protein modification > phosphorylation > STE protein kinase superfamily (135); Protein modification > phosphorylation > protein kinase (TLK) (4); Protein modification > phosphorylation > atypical protein kinase (RIO) (4); Protein modification > phosphorylation > atypical protein kinase (ABC1) (42); Protein modification > phosphorylation > bifunctional cGMP-dependent protein kinase and phosphatase (PKG) (4); Protein modification > phosphorylation > protein tyrosine phosphatase (PTP) superfamily (20); Protein modification > phosphorylation > protein serine/threonine phosphatase superfamily (366); Protein modification > phosphorylation > protein aspartate phosphatase superfamily (51); Protein modification > phosphorylation > protein dual-specifity phosphatase families (20); Protein modification > phosphorylation > CMGC protein kinase superfamily (226); Protein modification > phosphorylation > CK protein kinase superfamily (60); Protein modification > phosphorylation > CAMK protein kinase superfamily (262); Protein modification > phosphorylation > AGC protein kinase superfamily (97); Protein modification > phosphorylation > protein kinase (Aurora) (6); Protein modification > phosphorylation > protein kinase (BUB) (2); Protein modification > phosphorylation > protein kinase (BUD32) (2)
